L-rhamnose degradation in Robertmurraya kyonggiensis

Class: Carbohydrate degradation. Proteins placed by automatic annotation (unreviewed entries).

Sub-pathway: glycerone phosphate from L-rhamnose
Step 1 of 3: L-rhamnose isomerase (EC 5.3.1.14). Genes: rhaA (FA727_06265, A0A4U1D9B6)
  L-rhamnopyranose = L-rhamnulose [RHEA:23160]
Step 2 of 3: rhamnulokinase (EC 2.7.1.5). Genes: rhaB (FA727_06260, A0A4U1D9N1)
  L-rhamnulose + ATP = L-rhamnulose 1-phosphate + ADP + H(+) [RHEA:20117]
